Organism: Schrenkiella parvula
Source: MapMan bin assignment (PLAZA 5.0)

Genes assigned to this bin (1):
- Sp5g08190

MapMan bin: Protein biosynthesis > organelle machinery > plastidial ribosome > large ribosomal subunit proteome > component psRPL17
Identifier: 17.7.2.1.15
Parent bin: Protein biosynthesis > organelle machinery > plastidial ribosome > large ribosomal subunit proteome
